Glycolysis in Agathobacter ruminis

Class: Carbohydrate degradation. Proteins placed by automatic annotation (unreviewed entries).

Sub-pathway: D-glyceraldehyde 3-phosphate and glycerone phosphate from D-glucose
Step 2 of 4: glucose-6-phosphate isomerase (EC 5.3.1.9). Genes: pgi (CSX02_10980, A0A2G3E0W2)
  alpha-D-glucose 6-phosphate = beta-D-fructose 6-phosphate [RHEA:11816]
Step 3 of 4: diphosphate--fructose-6-phosphate 1-phosphotransferase (EC 2.7.1.90). Genes: pfp (CSX02_07270, A0A2G3E311)
  beta-D-fructose 6-phosphate + diphosphate = beta-D-fructose 1,6-bisphosphate + phosphate + H(+) [RHEA:13613]
Step 3 of 4: 6-phosphofructokinase (EC 2.7.1.11). Genes: pfkA (CSX02_11845, A0A2G3E0C1), pfkA (CSX02_07405, A0A2G3E2S8)
  beta-D-fructose 6-phosphate + ATP = beta-D-fructose 1,6-bisphosphate + ADP + H(+) [RHEA:16109]

Sub-pathway: D-glyceraldehyde 3-phosphate from glycerone phosphate
Step 1 of 1: triose-phosphate isomerase (EC 5.3.1.1). Genes: tpiA (CSX02_02835, A0A2G3E5E3)
  D-glyceraldehyde 3-phosphate = dihydroxyacetone phosphate [RHEA:18585]

Sub-pathway: pyruvate from D-glyceraldehyde 3-phosphate
Step 2 of 5: phosphoglycerate kinase (EC 2.7.2.3). Genes: pgk (CSX02_02830, A0A2G3E5C9)
  (2R)-3-phosphoglycerate + ATP = (2R)-3-phospho-glyceroyl phosphate + ADP [RHEA:14801]
Step 3 of 5: phosphoglycerate mutase (2,3-diphosphoglycerate-dependent) (EC 5.4.2.11); phosphoglycerate mutase (2,3-diphosphoglycerate-independent) (EC 5.4.2.12). Genes: gpmI (CSX02_02845, A0A2G3E5K6)
  (2R)-2-phosphoglycerate = (2R)-3-phosphoglycerate [RHEA:15901]
Step 5 of 5: pyruvate kinase (EC 2.7.1.40). Genes: pyk (CSX02_08055, A0A2G3E2E4)
  pyruvate + ATP = phosphoenolpyruvate + ADP + H(+) [RHEA:18157]
